Organism: Mus musculus (translated from human by orthology)
Evidence: text mining, prediction, high-throughput screens or automatic expansion of pathway diagrams; not curated as such by hand

Text-mined or predicted regulation:
Transcription factors without a cited paper, each regulates transcription of [this gene product]: Cebpa, E2f1, Foxa1, Tp53 [PAZAR, DoRothEA confidence D]

Target: Nkx1-2
Identifier: P42580
Protein name: NK1 transcription factor-related protein 2